Amino sugar and nucleotide sugar metabolism - Entomomonas asaccharolytica
KEGG pathway eaz00520
Organism: Entomomonas asaccharolytica (Prokaryotes > Bacteria > other Gammaproteobacteria > Entomomonas)
Derived from the reference map by orthology, which does not show that the pathway is active here.
Class: Metabolism > Glycan biosynthesis and metabolism

[UDP-MurNAc biosynthesis, Fru-6P => UDP-MurNAc (module M00995, complete in this genome)]
1) D-Fructose 6-phosphate => D-Glucosamine 6-phosphate. L-Glutamine + D-Fructose 6-phosphate <=> L-Glutamate + D-Glucosamine 6-phosphate (R00768, EC 2.6.1.16). Catalysed by glutamine---fructose-6-phosphate transaminase (isomerizing): glmS (JHT90_03000).
2) D-Glucosamine 6-phosphate <=> alpha-D-Glucosamine 1-phosphate. alpha-D-Glucosamine 1-phosphate <=> D-Glucosamine 6-phosphate (R02060, EC 5.4.2.10). Catalysed by phosphoglucosamine mutase: glmM (JHT90_05260).
3) alpha-D-Glucosamine 1-phosphate => N-Acetyl-alpha-D-glucosamine 1-phosphate. Acetyl-CoA + alpha-D-Glucosamine 1-phosphate <=> CoA + N-Acetyl-alpha-D-glucosamine 1-phosphate (R05332, EC 2.3.1.157). Catalysed by bifunctional UDP-N-acetylglucosamine pyrophosphorylase / glucosamine-1-phosphate N-acetyltransferase: glmU (JHT90_14965).
4) N-Acetyl-alpha-D-glucosamine 1-phosphate => UDP-N-acetyl-alpha-D-glucosamine. UTP + N-Acetyl-alpha-D-glucosamine 1-phosphate <=> Diphosphate + UDP-N-acetyl-alpha-D-glucosamine (R00416, EC 2.7.7.23). Catalysed by bifunctional UDP-N-acetylglucosamine pyrophosphorylase / glucosamine-1-phosphate N-acetyltransferase: glmU.
5) UDP-N-acetyl-alpha-D-glucosamine => UDP-N-acetyl-3-(1-carboxyvinyl)-D-glucosamine. Phosphoenolpyruvate + UDP-N-acetyl-alpha-D-glucosamine <=> UDP-N-acetyl-3-(1-carboxyvinyl)-D-glucosamine + Orthophosphate (R00660, EC 2.5.1.7). Catalysed by UDP-N-acetylglucosamine 1-carboxyvinyltransferase: murA (JHT90_04695).
6) UDP-N-acetyl-3-(1-carboxyvinyl)-D-glucosamine => UDP-N-acetylmuramate. UDP-N-acetylmuramate + NAD+ <=> UDP-N-acetyl-3-(1-carboxyvinyl)-D-glucosamine + NADH + H+ (R03191, EC 1.3.1.98). Catalysed by UDP-N-acetylmuramate dehydrogenase: murB (JHT90_12155). Alternatively: UDP-N-acetylmuramate + NADP+ <=> UDP-N-acetyl-3-(1-carboxyvinyl)-D-glucosamine + NADPH + H+ (R03192, EC 1.3.1.98). Catalysed by UDP-N-acetylmuramate dehydrogenase: murB.

[UDP-MurNAc biosynthesis, anhMurNAc => UDP-MurNAc (module M00996, complete in this genome)]
1) 1,6-Anhydro-N-acetyl-beta-muramate => N-Acetylmuramic acid 6-phosphate. ATP + 1,6-Anhydro-N-acetyl-beta-muramate + H2O <=> ADP + N-Acetylmuramic acid 6-phosphate (R12755, EC 2.7.1.170). Catalysed by anhydro-N-acetylmuramic acid kinase: JHT90_13040.
2) N-Acetylmuramic acid 6-phosphate => N-Acetylmuramate. N-Acetylmuramic acid 6-phosphate + H2O <=> N-Acetylmuramate + Orthophosphate (R11785, EC 3.1.3.105). Catalysed by N-acetyl-D-muramate 6-phosphate phosphatase: JHT90_05305.
3) N-Acetylmuramate => N-Acetylmuramic acid alpha-1-phosphate. N-Acetylmuramate + ATP <=> N-Acetylmuramic acid alpha-1-phosphate + ADP (R11024, EC 2.7.1.221). Catalysed by N-acetylmuramate 1-kinase: JHT90_04610.
4) N-Acetylmuramic acid alpha-1-phosphate => UDP-N-acetylmuramate. N-Acetylmuramic acid alpha-1-phosphate + UTP <=> UDP-N-acetylmuramate + Diphosphate (R11025, EC 2.7.7.99). Catalysed by N-acetyl-alpha-D-muramate 1-phosphate uridylyltransferase: JHT90_04605.

[GDP-Man biosynthesis, Fru-6P => GDP-Man (module M01000, complete in this genome)]
1) D-Fructose 6-phosphate <=> D-Mannose 6-phosphate. D-Mannose 6-phosphate <=> D-Fructose 6-phosphate (R00772, EC 5.3.1.8). Catalysed by mannose-1-phosphate guanylyltransferase / mannose-6-phosphate isomerase: JHT90_07870.
2) D-Mannose 6-phosphate <=> D-Mannose 1-phosphate (R01818, EC 5.4.2.8). Catalysed by phosphomannomutase: JHT90_12050.
3) D-Mannose 1-phosphate <=> GDP-mannose. GTP + D-Mannose 1-phosphate <=> Diphosphate + GDP-mannose (R00885, EC 2.7.7.13). Catalysed by mannose-1-phosphate guanylyltransferase: JHT90_08170; mannose-1-phosphate guanylyltransferase / mannose-6-phosphate isomerase: JHT90_07870.

[Further reactions]
- D-Glucose 1-phosphate <=> UDP-glucose. UTP + D-Glucose 1-phosphate <=> Diphosphate + UDP-glucose (R00289, EC 2.7.7.9). Catalysed by UTP--glucose-1-phosphate uridylyltransferase: galU (JHT90_12045).
- UDP-glucose <=> UDP-alpha-D-galactose (R00291, EC 5.1.3.2). Catalysed by UDP-glucose 4-epimerase: galE (JHT90_05315).
- N-Acetyl-D-glucosamine => N-Acetyl-alpha-D-glucosamine 1-phosphate. N-Acetyl-D-glucosamine + ATP <=> N-Acetyl-alpha-D-glucosamine 1-phosphate + ADP (R08968, EC 2.7.1.162, 2.7.1.-). Catalysed by N-acetylmuramate 1-kinase: JHT90_04610.
- Chitobiose => N-Acetyl-D-glucosamine. Chitobiose + H2O <=> 2 N-Acetyl-D-glucosamine (R00022, EC 3.2.1.52). Catalysed by beta-N-acetylhexosaminidase: nagZ (JHT90_03365).
- alpha-D-Glucose 6-phosphate <=> beta-D-Fructose 6-phosphate (R02740, EC 5.3.1.9). Catalysed by glucose-6-phosphate isomerase: pgi (JHT90_11360).
- alpha-D-Glucose 6-phosphate <=> D-Fructose 6-phosphate (R13199, EC 5.3.1.9). Catalysed by glucose-6-phosphate isomerase: pgi.
- D-Glucose 1-phosphate => dTDP-glucose. dTTP + D-Glucose 1-phosphate <=> Diphosphate + dTDP-glucose (R02328, EC 2.7.7.24). Catalysed by glucose-1-phosphate thymidylyltransferase: rfbA (JHT90_03945).
- GDP-mannose => GDP-D-mannuronate. GDP-mannose + H2O + 2 NAD+ <=> GDP-D-mannuronate + 2 NADH + 2 H+ (R00880, EC 1.1.1.132). Catalysed by GDP-mannose 6-dehydrogenase: JHT90_07865.

[Modules complete in this genome]
- UDP-GlcNAc biosynthesis, prokaryotes, Fru-6P => UDP-GlcNAc (M00909)
- UDP-MurNAc biosynthesis, Fru-6P => UDP-MurNAc (M00995)
- UDP-MurNAc biosynthesis, anhMurNAc => UDP-MurNAc (M00996)
- GDP-Man biosynthesis, Fru-6P => GDP-Man (M01000)
